EMBL GEMs Nautella italica CECT 7645: Sulfur metabolism
Organism: Nautella italica CECT 7645
6 reactions and 2 genes.
The model file names no subsystems; reactions are grouped by the subsystem or pathway that their identifiers have in BiGG, VMH, KEGG or MetaCyc, so a group may be only a fragment of its pathway.

1. Adenosine 5'-phosphosulfate reductase;, EC 1.8.4.10
   Adenosine 5'-phosphosulfate + Reduced thioredoxin → AMP + 2 H+ + Sulfite + Oxidized thioredoxin  (cytosol)
   Genes: WP_037302761.1

2. Thiosulfate Reductase, EC 2.8.1.3
   2 Reduced glutathione + Thiosulfate ⇌ Oxidized glutathione + Hydrogen sulfide + Sulfite  (cytosol)

3. FMNH2 dependent monooxygenase
   Reduced FMN + O2 + Taurine → Aminoacetaldehyde + FMN + H+ + H2O + Sulfite  (cytosol)
   Genes: KUV39_RS02075

4. Aminoacetaldehyde oxidation
   Aminoacetaldehyde + H2O + Nicotinamide adenine dinucleotide → Glycine + 2 H+ + Nicotinamide adenine dinucleotide - reduced  (cytosol)

5. Metanesulfonate reductase  NADPH2, EC 1.8.2.2
   3 H2O + 3 Nicotinamide adenine dinucleotide phosphate + Methanethiol ⇌ 4 H+ + Methanesulfonate + 3 Nicotinamide adenine dinucleotide phosphate - reduced  (cytosol)

6. Sulfite reductase (menaquinol) periplasmic
   3 Menaquinol 8 [cytosol] + 2 H+ [periplasm] + Sulfite [periplasm] → 3 Menaquinone 8 [cytosol] + 3 H2O [periplasm] + Hydrogen sulfide [periplasm]

Genes: WP_037302761.1, KUV39_RS02075